Phytohormone action > signalling peptides > NCRP (non-cysteine-rich-peptide) category > CLE-peptide activity
Tarenaya hassleriana, MapMan bin assignment (PLAZA 5.0)

Identifier: 11.10.1.10
Parent bin: Phytohormone action > signalling peptides > NCRP (non-cysteine-rich-peptide) category
Child terms with annotated genes: Phytohormone action > signalling peptides > NCRP (non-cysteine-rich-peptide) category > CLE-peptide activity > CLE-precursor polypeptide (16)

Phytohormone action > signalling peptides > NCRP (non-cysteine-rich-peptide) category > CLE-peptide activity > CLE-precursor polypeptide (16):
- THA.LOC109116767
- THA.LOC109117083
- THA.LOC104822896
- THA.LOC104800510
- THA.LOC104815845
- THA.LOC109116291
- THA.LOC104805937
- THA.LOC104800858
- THA.LOC104821965
- THA.LOC104826219
- THA.LOC104805033
- THA.LOC109116589
- THA.LOC104811127
- THA.LOC104812200
- THA.LOC109116516
- THA.LOC104826220
